AGORA2 Acutalibacter muris KB18: genome-scale metabolic model of Acutalibacter muris KB18 (version 2.01)
AGORA2 reconstructs the metabolism of human-associated microbes: drafts from KBase/ModelSEED refined with the DEMETER pipeline (Heinken et al. 2023, PMID 36658342).

The model has 908 reactions, 885 metabolites and 551 genes. Metabolites by compartment: cytosol 793, extracellular space 92.

Subsystems (reactions, genes):
- Glycerophospholipid metabolism: 145, 14
- Exchange/demand reaction: 101, 109
- Transport, extracellular: 95, 50
- Fatty acid synthesis: 87, 5
- Cell wall biosynthesis: 51, 18
- Nucleotide interconversion: 36, 22
- Valine, leucine, and isoleucine metabolism: 23, 13
- Glycolysis/gluconeogenesis: 21, 21
- Peptide metabolism: 18, 2
- Pentose phosphate pathway: 17, 21
- Folate metabolism: 16, 8
- Methionine and cysteine metabolism: 15, 14
- Ubiquinone and other terpenoid-quinone biosynthesis: 14, 1
- Arginine and proline metabolism: 13, 13
- Pyruvate metabolism: 13, 23
- Glycine, serine, alanine, and threonine metabolism: 13, 18
- Pyrimidine synthesis: 13, 19
- Purine synthesis: 11, 10
- Terpenoid backbone biosynthesis: 11, 8
- Starch and sucrose metabolism: 10, 14
- Phenylalanine metabolism: 10, 10
- Fructose and mannose metabolism: 10, 14
- Aminosugar metabolism: 9, 10
- NAD metabolism: 9, 5
- Purine catabolism: 8, 4
- CoA synthesis: 8, 4
- Histidine metabolism: 8, 10
- Vitamin B6 metabolism: 7, 4
- Citric acid cycle: 7, 9
- Alanine and aspartate metabolism: 7, 9
- Pyrimidine catabolism: 7, 6
- Pentose and glucuronate interconversions: 7, 6
- Thiamine metabolism: 7, 9
- Vitamin B12 metabolism: 6, 0
- Lysine metabolism: 5, 4
- Plant polysaccharide degradation: 5, 9
- Galactose metabolism: 5, 18
- Glutamate metabolism: 5, 9
- Glyoxylate and dicarboxylate metabolism: 5, 6
- Urea cycle: 4, 3
- Nucleotide salvage pathway: 4, 3
- Reactions with no subsystem: 4, 7
- Cholesterol metabolism: 4, 4
- Unassigned: 4, 4
- Propanoate metabolism: 3, 6
- Vitamin B2 metabolism: 3, 2
- Tyrosine metabolism: 3, 4
- Fatty acid oxidation: 2, 3
- Glutathione metabolism: 2, 2
- Benzoate degradation: 2, 5
- Nucleotide sugar metabolism: 2, 4
- Lipopolysaccharide biosynthesis: 2, 2
- Butanoate metabolism: 1, 1
- Biotin metabolism: 1, 3
- Heme synthesis: 1, 1
- tRNA Charging: 1, 1
- Tetrahydrobiopterin metabolism: 1, 1
- Miscellaneous: 1, 0
- Inositol phosphate metabolism: 1, 8
- Squalene and cholesterol synthesis: 1, 0
- Oxidative phosphorylation: 1, 2
- ROS detoxification: 1, 1
- Sulfur metabolism: 1, 2